Trehalose biosynthesis in Pseudokineococcus marinus

Class: Glycan biosynthesis. Proteins placed by automatic annotation (unreviewed entries).

Member: trehalose-phosphatase (EC 3.1.3.12). Genes: otsB (HLB09_07115, A0A849BQR9)
  alpha,alpha-trehalose 6-phosphate + H2O = alpha,alpha-trehalose + phosphate [RHEA:23420]
Other members. Genes: treZ (HLB09_07620, A0A849BNP8)
